Selenocysteinyl-tRNA(Sec) biosynthesis in Qipengyuania pelagi

Class: Aminoacyl-tRNA biosynthesis. Proteins placed by automatic annotation (unreviewed entries).

Sub-pathway: L-seryl-tRNA(Sec) from L-serine and tRNA(Sec)
Step 1 of 1: serine--tRNA ligase (EC 6.1.1.11). Genes: serS (GRI47_09115, A0A844YA86)
  tRNA(Ser) + L-serine + ATP = L-seryl-tRNA(Ser) + AMP + diphosphate + H(+) [RHEA:12292]
  tRNA(Sec) + L-serine + ATP = L-seryl-tRNA(Sec) + AMP + diphosphate + H(+) [RHEA:42580]
